KBase model GCF_000022205.1: Amino sugar and nucleotide sugar metabolism
Organism: Halorubrum lacusprofundi ATCC 49239
7 reactions and 14 genes.
The model file names no subsystems; reactions are grouped by the subsystem or pathway that their identifiers have in BiGG, VMH, KEGG or MetaCyc, so a group may be only a fragment of its pathway.

1. UDP-6-sulfo-6-deoxyglucose sulfohydrolase (rxn04027_c0), EC 3.13.1.1
   UDP-glucose + Sulfite ⇌ H2O + UDP-6-sulfoquinovose  (cytosol)
   Genes: HLAC_RS05320

2. Acetyl-CoA:D-glucosamine-1-phosphate N-acetyltransferase (rxn03638_c0), EC 2.3.1.157
   Acetyl-CoA + D-Glucosamine1-phosphate → CoA + H+ + N-Acetyl-D-glucosamine1-phosphate  (cytosol)
   Genes: glmU [HLAC_RS14210] and glmU [HLAC_RS05355] and HLAC_RS05340

3. UTP:N-acetyl-alpha-D-glucosamine-1-phosphate uridylyltransferase (rxn00293_c0), EC 2.7.7.23
   UTP + N-Acetyl-D-glucosamine1-phosphate ⇌ PPi + UDP-N-acetylglucosamine  (cytosol)
   Genes: glmU [HLAC_RS14210] and glmU [HLAC_RS05355] and HLAC_RS05340

4. UDP-N-acetyl-D-glucosamine 4-epimerase (rxn00295_c0), EC 5.1.3.2, 5.1.3.7
   UDP-N-acetylglucosamine ⇌ UDP-N-acetyl-D-galactosamine  (cytosol)
   Genes: HLAC_RS02390 and HLAC_RS05460 and HLAC_RS05315 and HLAC_RS16910 and azf [HLAC_RS00595] and HLAC_RS12775 and HLAC_RS05310 and HLAC_RS12210 and HLAC_RS00850

5. Phosphoenolpyruvate:UDP-N-acetyl-D-glucosamine 1-carboxyvinyl-transferase (rxn00461_c0), EC 2.5.1.7
   UDP-N-acetylglucosamine + Phosphoenolpyruvate → Phosphate + UDP-N-acetylglucosamine enolpyruvate  (cytosol)

6. UDP-N-acetylmuramate:NADP+ oxidoreductase (rxn02285_c0), EC 1.1.1.158, 1.3.1.98
   NADPH + H+ + UDP-N-acetylglucosamine enolpyruvate → NADP + UDP-MurNAc  (cytosol)

7. D-Glucosamine 1-phosphate 1,6-phosphomutase (rxn01485_c0), EC 5.4.2.10
   D-Glucosamine1-phosphate ⇌ D-Glucosamine phosphate  (cytosol)
   Genes: glmM [HLAC_RS11210] and HLAC_RS07035 and glmM [HLAC_RS05360]